Organism: Davidia involucrata
Source: MapMan bin assignment (PLAZA 5.0)

Genes assigned to this bin (2):
- Dinv28907
- Dinv30741

MapMan bin: RNA processing > organelle machinery > pre-mRNA splicing > mitochondrial RNA splicing > group-II intron splicing > type-I splicing factor (nMAT1/2)
Identifier: 16.11.4.2.1.2
Parent bin: RNA processing > organelle machinery > pre-mRNA splicing > mitochondrial RNA splicing > group-II intron splicing
